Clusters of the STRING functional association network
Organism: Cricetulus griseus

G2/M DNA replication checkpoint, and Regulation of epidermal cell division: Ccnb2, I79_009148, Ccnb3, Ccnb1, Cdk1, I79_015181, Sfn, I79_019656, I79_020063, Plk1
Activation of NIMA Kinases NEK9, NEK6, NEK7: Ccnb2, Ccnb3, Ccnb1, Cdk1, Plk1
Positive regulation of cholangiocyte proliferation, and Histone H3-T11 phosphorylation: Chek2, Wee2, I79_011284, Cdc25a, Chek1
Inactivation of APC/C via direct inhibition of the APC/C complex: I79_001063, Mad1l1, I79_002297, Anapc11, I79_003329, I79_003456, Anapc7, Camkk2, Anapc10, I79_007977, Anapc13, I79_008560, Gfra3, Cdc27, Cdc26, Fam89a, Fzr1, Eml3, Anapc16, Bub3, I79_019666, Anapc4, I79_019705, Mad2l1, Anapc2, Fam89b, H671_3g8564, CgPICR_018838
Anaphase-promoting complex: Mad1l1, Anapc11, I79_003329, I79_003456, Anapc7, Camkk2, Anapc10, I79_007977, Anapc13, I79_008560, Gfra3, Cdc27, Cdc26, Fzr1, Anapc16, Bub3, I79_019666, Anapc4, I79_019705, Mad2l1, Anapc2, H671_3g8564
Anaphase-promoting complex: Anapc11, I79_003329, I79_003456, Anapc7, Camkk2, Anapc10, I79_007977, Anapc13, I79_008560, Gfra3, Cdc27, Cdc26, Anapc16, Anapc4, I79_019705, Anapc2, H671_3g8564
Anaphase-promoting complex: Anapc11, I79_003329, I79_003456, Anapc7, Camkk2, Anapc10, Anapc13, Gfra3, Cdc27, Cdc26, Anapc4, Anapc2
Anaphase-promoting complex: Anapc11, I79_003329, I79_003456, Camkk2, Anapc10, Gfra3, Anapc2
Anaphase-promoting complex: Anapc7, Anapc13, Cdc27, Cdc26, Anapc4
Mixed, incl. Dual-specificity phosphatase CDC14, C-terminal, and First polo-box domain: Tbc1d2b, Plk2, Tbc1d2, Dusp23, I79_007795, Plk5, I79_010039, Topors, Cdc14b, I79_022636
Dual-specificity phosphatase CDC14, C-terminal, and Second polo-box domain: Plk2, I79_007795, I79_010039, Cdc14b, I79_022636
Small ribosomal subunit rRNA binding, and Ribosomal protein S17e: CgPICR_010899, I79_020814, Rps17, Rps3, Fau
Regulation of neural crest formation, and Axonemal basal plate: Wdpcp, Intu, Fuz, I79_019293, Cplane2
Atg1/ULK1 kinase complex, and Rab protein signal transduction: I79_000646, Smcr8, I79_004627, I79_010666, Rab39b
Mixed, incl. Zinc-finger domain of monoamine-oxidase A repressor R1, and DNA translocase activity: Cdca7, Bend3, Fignl1, Ddias, C5H1orf112, Ercc6l
Mixed, incl. Melanoma-associated antigen, and Establishment of Sister Chromatid Cohesion: Ncapd3, Smc2, Ncapd2, Ncaph, I79_003557, I79_005067, Maged2, Smc1a, I79_007661, I79_008544, Esco1, I79_009767, Smc6, I79_010245, Nipbl, Pds5b, I79_012327, I79_013265, I79_014319, Ncapg2, I79_014564, I79_014692, I79_015689, I79_015986, Stag1, I79_017532, Ncaph2, I79_018216, I79_018706, Stag3, I79_019141, I79_019159, H671_xg20107, I79_019845, I79_020720, I79_020976, CgPICR_009502, CgPICR_007944, I79_022224, I79_022253, I79_022254, CgPICR_007942, I79_022532, Smc1b, I79_023547, I79_023710, I79_023826, Cdca5, I79_024214, Nsmce1, H671_xg19979, Smc5, I79_026101
Mixed, incl. Establishment of Sister Chromatid Cohesion, and Positive regulation of chromosome segregation: Ncapd3, Smc2, Ncapd2, Ncaph, I79_003557, I79_005067, Maged2, Smc1a, I79_007661, I79_008544, Esco1, I79_009767, Smc6, I79_010245, Nipbl, Pds5b, I79_012327, I79_013265, I79_014319, Ncapg2, I79_014692, I79_015986, Stag1, I79_017532, Ncaph2, I79_018216, I79_018706, Stag3, I79_019159, H671_xg20107, I79_019845, I79_020720, I79_020976, CgPICR_009502, CgPICR_007944, I79_022224, I79_022254, CgPICR_007942, I79_022532, Smc1b, I79_023547, I79_023826, Cdca5, I79_024214, Nsmce1, H671_xg19979, Smc5, I79_026101
Mixed, incl. Establishment of Sister Chromatid Cohesion, and Positive regulation of chromosome segregation: Ncapd3, Smc2, Ncapd2, Ncaph, I79_003557, I79_005067, Maged2, Smc1a, I79_007661, I79_008544, Esco1, I79_009767, Smc6, I79_010245, Nipbl, Pds5b, I79_012327, I79_013265, I79_014319, Ncapg2, I79_014692, I79_015986, Stag1, I79_017532, Ncaph2, I79_018216, I79_018706, Stag3, H671_xg20107, I79_019845, I79_020720, I79_020976, CgPICR_009502, CgPICR_007944, I79_022224, I79_022532, Smc1b, I79_023826, Cdca5, I79_024214, Nsmce1, Smc5, I79_026101
Establishment of Sister Chromatid Cohesion, and Condensin complex: Ncapd3, Smc2, Ncapd2, Ncaph, I79_003557, I79_005067, Smc1a, I79_008544, Esco1, I79_010245, Nipbl, Pds5b, I79_012327, I79_013265, I79_014319, Ncapg2, I79_015986, Stag1, I79_017532, Ncaph2, I79_018706, Stag3, I79_020720, I79_020976, Smc1b, I79_023826, Cdca5
Cohesin complex, and Cohesin loading: I79_003557, I79_005067, Smc1a, I79_008544, Esco1, Nipbl, Pds5b, I79_015986, Stag1, I79_017532, I79_018706, Stag3, I79_020976, Smc1b, I79_023826
Cohesin Loading onto Chromatin: I79_003557, Smc1a, I79_008544, Nipbl, Pds5b, I79_015986, Stag1, I79_020976, Smc1b, I79_023826
Cohesin complex: I79_003557, Smc1a, Stag1, Smc1b, I79_023826
Positive regulation of chromosome condensation: Smc2, Ncapd2, Ncaph, I79_013265, I79_020720
Smc5-Smc6 complex, and Melanoma-associated antigen: Maged2, I79_007661, I79_009767, Smc6, I79_014692, I79_018216, H671_xg20107, I79_019845, CgPICR_009502, CgPICR_007944, I79_022224, I79_022532, Nsmce1, Smc5, I79_026101
Smc5-Smc6 complex: Maged2, I79_009767, Smc6, I79_019845, CgPICR_009502, I79_022224, I79_022532, Nsmce1, Smc5, I79_026101
Smc5-Smc6 complex: Smc6, I79_022224, Nsmce1, Smc5, I79_026101
HDR through Single Strand Annealing (SSA), and DNA recombinase mediator complex: Fbh1, I79_000761, Rad51d, Rhno1, I79_001367, Top3a, Rmi2, Hus1b, Topbp1, Tp53bp1, Rad51b, I79_004063, Rpa2, Fam216a, Xrcc3, I79_004699, I79_006133, Rad52, I79_007343, Dna2, Mcph1, I79_009416, Top3b, I79_009706, Rpa3, Rad1, Atrip, Brca1, I79_011834, Brca2, I79_012607, Mdc1, Rad17, Mre11, PIF1, Bard1, Recql4, I79_015395, Hus1, Rad51, Xrcc2, I79_016810, Rad9a, Brip1, Rmi1, Blm, I79_023244, Palb2, Rpa1
Homologous DNA Pairing and Strand Exchange, and DNA replication factor A complex: Fbh1, Rad51d, I79_001367, Top3a, Rmi2, Rad51b, I79_004063, Rpa2, Xrcc3, I79_004699, I79_006133, Rad52, I79_007343, Dna2, Top3b, Rpa3, Brca1, I79_011834, Brca2, PIF1, Recql4, I79_015395, Rad51, Xrcc2, Brip1, Rmi1, Blm, I79_023244, Palb2, Rpa1
HDR through Single Strand Annealing (SSA), and Rad51C-XRCC3 complex: Fbh1, Top3a, Rmi2, Rpa2, I79_004699, I79_006133, Rad52, I79_007343, Dna2, Top3b, Rpa3, PIF1, Recql4, I79_015395, Rad51, Rmi1, Blm, I79_023244, Rpa1
RecQ family helicase-topoisomerase III complex, and DNA replication factor A complex: Top3a, Rmi2, Rpa2, Rpa3, I79_015395, Rmi1, Blm, Rpa1
DNA recombinase assembly, and Rad51C-XRCC3 complex: Fbh1, I79_004699, Rad52, Recql4, Rad51
DNA recombinase mediator complex, and BRCA2-MAGE-D1 complex: Rad51d, Rad51b, I79_004063, Xrcc3, Brca1, I79_011834, Brca2, Xrcc2, Brip1, Palb2
Rad51B-Rad51C-Rad51D-XRCC2 complex: Rad51d, Rad51b, I79_004063, Xrcc3, Xrcc2
BRCA2-MAGE-D1 complex, and BRCA1-B complex: Brca1, I79_011834, Brca2, Brip1, Palb2
HDR through Single Strand Annealing (SSA): I79_000761, Rhno1, Hus1b, Topbp1, Tp53bp1, Fam216a, I79_009416, I79_009706, Rad1, Atrip, I79_012607, Mdc1, Rad17, Mre11, Bard1, Hus1, I79_016810, Rad9a
DNA clamp superfamily, and ATR-ATRIP complex: I79_000761, Rad1, Atrip, Rad17, Hus1, Rad9a
BRCA1-C complex, and Regulation of cellular response to gamma radiation: I79_009416, I79_009706, I79_012607, Mre11, Bard1, I79_016810
Mismatch repair complex, and Chiasma assembly: I79_001642, I79_001842, Msh2, Msh6, Exo1, Mlh3, Mlh1, Msh3, I79_016453, Msh5, I79_022561, I79_022726
Guanine/thymine mispair binding, and MutLalpha complex: I79_001642, Msh2, Msh6, Exo1, Mlh1
Error-prone translesion synthesis, and DNA translocase activity: I79_004060, I79_010114, Rev1, I79_012043, Mad2l2, I79_015813, Mphosph9, I79_019554, Poli, Polk, Polh
